A KEGG organism pathway
Organism: Natrinema pellirubrum (Prokaryotes > Archaea > Methanobacteriota > Natrinema)
Projected from a reference pathway through KEGG orthologs, so not all of it need apply to this organism.

[Reaction sequence 1 (genes listed for only part of it)]
(1) Palmitoyl-CoA => trans-Hexadec-2-enoyl-CoA. Palmitoyl-CoA + FAD <=> trans-Hexadec-2-enoyl-CoA + FADH2 (R01279, EC 1.3.8.7). Catalysed by acyl-CoA dehydrogenase: Natpe_1338, Natpe_2647, Natpe_2922, Natpe_3548, Natpe_3552, Natpe_3571.
(2) trans-Hexadec-2-enoyl-CoA <=> (S)-3-Hydroxyhexadecanoyl-CoA. Reaction R04738. No gene is listed for this step.
(3) (S)-3-Hydroxyhexadecanoyl-CoA <=> 3-Oxopalmitoyl-CoA. Reaction R04737. No gene is listed for this step.
(4) 3-Oxopalmitoyl-CoA <=> Tetradecanoyl-CoA + Acetyl-CoA. Tetradecanoyl-CoA + Acetyl-CoA <=> CoA + 3-Oxopalmitoyl-CoA (R03991, EC 2.3.1.16). Catalysed by acetyl-CoA acyltransferase: Natpe_2940, Natpe_3524, Natpe_3551, Natpe_3593.
(5) Tetradecanoyl-CoA => trans-Tetradec-2-enoyl-CoA. Tetradecanoyl-CoA + FAD <=> trans-Tetradec-2-enoyl-CoA + FADH2 (R03990, EC 1.3.8.7). Catalysed by acyl-CoA dehydrogenase: Natpe_1338, Natpe_2647, Natpe_2922, Natpe_3548, Natpe_3552, Natpe_3571.
(6) trans-Tetradec-2-enoyl-CoA <=> (S)-3-Hydroxytetradecanoyl-CoA. Reaction R04740. No gene is listed for this step.
(7) (S)-3-Hydroxytetradecanoyl-CoA <=> 3-Oxotetradecanoyl-CoA. Reaction R04739. No gene is listed for this step.
(8) 3-Oxotetradecanoyl-CoA <=> Lauroyl-CoA + Acetyl-CoA. Lauroyl-CoA + Acetyl-CoA <=> CoA + 3-Oxotetradecanoyl-CoA (R03858, EC 2.3.1.16). Catalysed by acetyl-CoA acyltransferase: Natpe_2940, Natpe_3524, Natpe_3551, Natpe_3593.
(9) Lauroyl-CoA => 2-trans-Dodecenoyl-CoA. Lauroyl-CoA + FAD <=> 2-trans-Dodecenoyl-CoA + FADH2 (R03857, EC 1.3.8.7). Catalysed by acyl-CoA dehydrogenase: Natpe_1338, Natpe_2647, Natpe_2922, Natpe_3548, Natpe_3552, Natpe_3571.
(10) 2-trans-Dodecenoyl-CoA <=> (S)-3-Hydroxydodecanoyl-CoA. Reaction R04170. No gene is listed for this step.
(11) (S)-3-Hydroxydodecanoyl-CoA <=> 3-Oxododecanoyl-CoA. Reaction R04741. No gene is listed for this step.
(12) 3-Oxododecanoyl-CoA <=> Decanoyl-CoA + Acetyl-CoA. Decanoyl-CoA + Acetyl-CoA <=> CoA + 3-Oxododecanoyl-CoA (R04742, EC 2.3.1.16). Catalysed by acetyl-CoA acyltransferase: Natpe_2940, Natpe_3524, Natpe_3551, Natpe_3593.
(13) Decanoyl-CoA => trans-Dec-2-enoyl-CoA. Decanoyl-CoA + FAD <=> trans-Dec-2-enoyl-CoA + FADH2 (R04754, EC 1.3.8.7). Catalysed by acyl-CoA dehydrogenase: Natpe_1338, Natpe_2647, Natpe_2922, Natpe_3548, Natpe_3552, Natpe_3571.
(14) trans-Dec-2-enoyl-CoA <=> (S)-Hydroxydecanoyl-CoA. Reaction R04744. No gene is listed for this step.
(15) (S)-Hydroxydecanoyl-CoA <=> 3-Oxodecanoyl-CoA. Reaction R04743. No gene is listed for this step.
(16) 3-Oxodecanoyl-CoA <=> Octanoyl-CoA + Acetyl-CoA. Octanoyl-CoA + Acetyl-CoA <=> CoA + 3-Oxodecanoyl-CoA (R03778, EC 2.3.1.16). Catalysed by acetyl-CoA acyltransferase: Natpe_2940, Natpe_3524, Natpe_3551, Natpe_3593.
(17) Octanoyl-CoA => trans-Oct-2-enoyl-CoA. Octanoyl-CoA + FAD <=> trans-Oct-2-enoyl-CoA + FADH2 (R03777, EC 1.3.8.7). Catalysed by acyl-CoA dehydrogenase: Natpe_1338, Natpe_2647, Natpe_2922, Natpe_3548, Natpe_3552, Natpe_3571.
(18) trans-Oct-2-enoyl-CoA <=> (S)-3-Hydroxyoctanoyl-CoA. Reaction R04746. No gene is listed for this step.
(19) (S)-3-Hydroxyoctanoyl-CoA <=> 3-Oxooctanoyl-CoA. Reaction R04745. No gene is listed for this step.
(20) 3-Oxooctanoyl-CoA <=> Hexanoyl-CoA + Acetyl-CoA. Hexanoyl-CoA + Acetyl-CoA <=> CoA + 3-Oxooctanoyl-CoA (R04747, EC 2.3.1.16). Catalysed by acetyl-CoA acyltransferase: Natpe_2940, Natpe_3524, Natpe_3551, Natpe_3593.
(21) Hexanoyl-CoA => trans-Hex-2-enoyl-CoA. Hexanoyl-CoA + FAD <=> trans-Hex-2-enoyl-CoA + FADH2 (R04751, EC 1.3.8.7). Catalysed by acyl-CoA dehydrogenase: Natpe_1338, Natpe_2647, Natpe_2922, Natpe_3548, Natpe_3552, Natpe_3571.
(22) trans-Hex-2-enoyl-CoA <=> (S)-Hydroxyhexanoyl-CoA. Reaction R04749. No gene is listed for this step.
(23) (S)-Hydroxyhexanoyl-CoA <=> 3-Oxohexanoyl-CoA. Reaction R04748. No gene is listed for this step.
(24) 3-Oxohexanoyl-CoA <=> Butanoyl-CoA + Acetyl-CoA. Acetyl-CoA + Butanoyl-CoA <=> CoA + 3-Oxohexanoyl-CoA (R01177, EC 2.3.1.16, 2.3.1.9). Catalysed by acetyl-CoA C-acetyltransferase: Natpe_1901, Natpe_2216, Natpe_2523, Natpe_2845; acetyl-CoA acyltransferase: Natpe_2940, Natpe_3524, Natpe_3551, Natpe_3593.
(25) Butanoyl-CoA => Crotonoyl-CoA. Butanoyl-CoA + FAD <=> FADH2 + Crotonoyl-CoA (R01175, EC 1.3.8.7). Catalysed by acyl-CoA dehydrogenase: Natpe_1338, Natpe_2647, Natpe_2922, Natpe_3548, Natpe_3552, Natpe_3571.
(26) Crotonoyl-CoA <=> (S)-3-Hydroxybutanoyl-CoA. Reaction R03026. No gene is listed for this step.
(27) (S)-3-Hydroxybutanoyl-CoA <=> Acetoacetyl-CoA. Reaction R01975. No gene is listed for this step.
(28) Acetoacetyl-CoA <=> Acetyl-CoA. 2 Acetyl-CoA <=> CoA + Acetoacetyl-CoA (R00238, EC 2.3.1.16, 2.3.1.9). Catalysed by acetyl-CoA C-acetyltransferase: Natpe_1901, Natpe_2216, Natpe_2523, Natpe_2845; acetyl-CoA acyltransferase: Natpe_2940, Natpe_3524, Natpe_3551, Natpe_3593.

[Further reactions]
  Hexadecanoic acid <=> Palmitoyl-CoA. ATP + Hexadecanoic acid + CoA <=> AMP + Palmitoyl-CoA + Diphosphate (R01280, EC 6.2.1.3). Catalysed by long-chain-fatty-acid---CoA ligase: Natpe_2156, Natpe_2286, Natpe_2607, Natpe_2670, Natpe_3522, Natpe_3562, Natpe_3567, Natpe_3601.
  Glutaryl-CoA => Crotonoyl-CoA. Glutaryl-CoA + FAD <=> FADH2 + Crotonoyl-CoA + CO2 (R02487, EC 1.3.8.6). Catalysed by glutaryl-CoA dehydrogenase: Natpe_0522, Natpe_3519.
  Primary alcohol <=> Aldehyde. Primary alcohol + NAD+ <=> Aldehyde + NADH + H+ (R00623, EC 1.1.1.1). Catalysed by alcohol dehydrogenase: Natpe_1608, Natpe_3779.
  Aldehyde <=> Fatty acid. Aldehyde + NAD+ + H2O <=> Fatty acid + NADH + H+ (R00631, EC 1.2.1.3). Catalysed by aldehyde dehydrogenase (NAD+): Natpe_1565, Natpe_1760, Natpe_2488, Natpe_2879, Natpe_3585, Natpe_3590, Natpe_3620.

This pathway is Fatty acid degradation - Natrinema pellirubrum.
KEGG pathway npe00071
Class: Metabolism > Lipid metabolism

[Modules complete in this genome]
  beta-Oxidation, acyl-CoA synthesis (M00086)
